Organism: Breznakiella homolactica RmG30, genome GCF_016616095.2 (Spirochaetota); 1 of 17 orthologous groups of one pathway present.

- Ycf37, Photosystem I assembly protein Ycf37, contains TPR repeats (COG5714): JFL75_RS06570 (WP_215625889.1, 233 aa)
Not found in this genome: PsaA (COG5701), PsaB (COG5702), PsaC (COG5703), PsaD (COG5704), PsaE (COG5705), PsaF (COG5706), PsaI (COG5707), PsaJ (COG5708), PsaK (COG5709), PsaL (COG5710), PsaM (COG5711), Ycf4 (COG5712), Ycf3 (COG5713), Ycf33 (COG5715), LHCA5 (COG5743), PsaX (COG5745)

Pathway or system: Photosystem I.
